MapMan bin: DNA damage response > base excision repair (BER)
Species: Digitaria exilis
Database: MapMan bin assignment (PLAZA 5.0)
Identifier: 14.5
Parent bin: DNA damage response
Child terms with annotated genes: DNA damage response > base excision repair (BER) > formamidopyrimidine-DNA glycosylase (FPG1) (3); DNA damage response > base excision repair (BER) > apurinic/apyrimidinic (AP) endonuclease activities (6); DNA damage response > base excision repair (BER) > bifunctional glycosylase-lyase and endonuclease (NTH) (2); DNA damage response > base excision repair (BER) > oxoguanine DNA glycosylase (OGG1) (2); DNA damage response > base excision repair (BER) > methyladenine-DNA glycosylase (MAG) (2); DNA damage response > base excision repair (BER) > DNA phosphatase (ZDP) (3); DNA damage response > base excision repair (BER) > DNA repair protein (XRCC1) (2); DNA damage response > base excision repair (BER) > flap structure-specific endonuclease (FEN1) (4)

DNA damage response > base excision repair (BER) > formamidopyrimidine-DNA glycosylase (FPG1) (3):
Dexi4A01G0018620, Dexi3A01G0025610, Dexi4B01G0018230

DNA damage response > base excision repair (BER) > apurinic/apyrimidinic (AP) endonuclease activities (6):
- Dexi2A01G0024330
- Dexi2B01G0023040
- Dexi3A01G0028370
- Dexi5A01G0029810
- Dexi5B01G0030100
- Dexi5B01G0030120

DNA damage response > base excision repair (BER) > bifunctional glycosylase-lyase and endonuclease (NTH) (2):
Dexi9B01G0002930 Dexi9A01G0003190

DNA damage response > base excision repair (BER) > oxoguanine DNA glycosylase (OGG1) (2):
Dexi1A01G0016790, Dexi1B01G0015740

DNA damage response > base excision repair (BER) > methyladenine-DNA glycosylase (MAG) (2):
- Dexi1A01G0027770
- Dexi1B01G0027750

DNA damage response > base excision repair (BER) > DNA phosphatase (ZDP) (3):
Dexi2B01G0009870, Dexi5A01G0026230, Dexi5B01G0026510

DNA damage response > base excision repair (BER) > DNA repair protein (XRCC1) (2):
- Dexi4A01G0003030
- Dexi4B01G0003250

DNA damage response > base excision repair (BER) > flap structure-specific endonuclease (FEN1) (4):
- Dexi3A01G0017740
- Dexi3B01G0018150
- Dexi9A01G0002500
- Dexi9B01G0002250
